Hydrogen sulfide biosynthesis in Methylovulum psychrotolerans

Class: Sulfur metabolism. Proteins placed by automatic annotation (unreviewed entries).

Sub-pathway: sulfite from sulfate
Step 1 of 3: sulfate adenylyltransferase (EC 2.7.7.4). Genes: cysD (AADEFJLK_00263, A0A1Z4BVF5), cysN (AADEFJLK_00265, A0A2S5CR72)
  sulfate + ATP + H(+) = adenosine 5'-phosphosulfate + diphosphate [RHEA:18133]
Step 2 of 3: adenylyl-sulfate kinase (EC 2.7.1.25). Genes: cysC (AADEFJLK_02060, A0A1Z4BXR8)
  adenosine 5'-phosphosulfate + ATP = 3'-phosphoadenylyl sulfate + ADP + H(+) [RHEA:24152]
